# Photosynthesis > photophosphorylation > cytochrome b6/f complex > assembly > CCS cytochrome f/c6 maturation system (system II)

Organism: Ceratophyllum demersum
Source: MapMan bin assignment (PLAZA 5.0)

Photosynthesis > photophosphorylation > cytochrome b6/f complex > assembly > CCS cytochrome f/c6 maturation system (system II) > assembly factor (Ccs1/CcsB) (2):
CDE01G0298 CDE02G0286

Photosynthesis > photophosphorylation > cytochrome b6/f complex > assembly > CCS cytochrome f/c6 maturation system (system II) > assembly factor (Ccs5/CcdA) (1):
CDE05G0179

Identifier: 1.1.2.9.2
Parent bin: Photosynthesis > photophosphorylation > cytochrome b6/f complex > assembly
Child terms with annotated genes: Photosynthesis > photophosphorylation > cytochrome b6/f complex > assembly > CCS cytochrome f/c6 maturation system (system II) > assembly factor (Ccs1/CcsB) (2); Photosynthesis > photophosphorylation > cytochrome b6/f complex > assembly > CCS cytochrome f/c6 maturation system (system II) > assembly factor (Ccs5/CcdA) (1)
